Organism: Barnesiella intestinihominis YIT 11860. Proteins placed by automatic annotation (unreviewed entries).

Member: glucose-6-phosphate isomerase (EC 5.3.1.9). Genes: pgi (HMPREF9448_00656, K0X537)
  alpha-D-glucose 6-phosphate = beta-D-fructose 6-phosphate [RHEA:11816]
Member: triose-phosphate isomerase (EC 5.3.1.1). Genes: tpiA (HMPREF9448_00076, K0X2Y0)
  D-glyceraldehyde 3-phosphate = dihydroxyacetone phosphate [RHEA:18585]
Member: phosphoenolpyruvate carboxykinase (ATP) (EC 4.1.1.49). Genes: pckA (HMPREF9448_02558, K0WRC6)
  oxaloacetate + ATP = phosphoenolpyruvate + ADP + CO2 [RHEA:18617]

Pathway: gluconeogenesis (carbohydrate biosynthesis) in Barnesiella intestinihominis YIT 11860.
